LPS lipid A biosynthesis in Shimwellia blattae DSM 4481 = NBRC 105725

Class: Bacterial outer membrane biogenesis. Proteins placed by automatic annotation (unreviewed entries).

Member: glucosamine-1-phosphate N-acetyltransferase (EC 2.3.1.157); UDP-N-acetylglucosamine diphosphorylase (EC 2.7.7.23). Genes: glmU (EBL_c39830, I2BEQ3)
  alpha-D-glucosamine 1-phosphate + acetyl-CoA = N-acetyl-alpha-D-glucosamine 1-phosphate + CoA + H(+) [RHEA:13725]
  N-acetyl-alpha-D-glucosamine 1-phosphate + UTP + H(+) = UDP-N-acetyl-alpha-D-glucosamine + diphosphate [RHEA:13509]
